# Tryptophan metabolism - Metapseudomonas resinovorans
KEGG pathway pre00380
Organism: Metapseudomonas resinovorans (Prokaryotes > Bacteria > other Gammaproteobacteria > Metapseudomonas)
Projected from a reference pathway through KEGG orthologs, so not all of it need apply to this organism.
Class: Metabolism > Amino acid metabolism

Reactions:
  L-Formylkynurenine => L-Kynurenine. L-Formylkynurenine + H2O <=> Formate + L-Kynurenine (R01959, EC 3.5.1.9). Catalysed by arylformamidase: kynB (PCA10_38300).
  3-Hydroxy-L-kynurenine => 3-Hydroxyanthranilate. 3-Hydroxy-L-kynurenine + H2O <=> 3-Hydroxyanthranilate + L-Alanine (R02668, EC 3.7.1.3). Catalysed by kynureninase: kynU (PCA10_38290).
  3-Hydroxyanthranilate => Cinnavalininate. 2 3-Hydroxyanthranilate + 4 Oxygen <=> Cinnavalininate + 2 Superoxide + 2 Hydrogen peroxide + 2 H+ (R02670, EC 1.11.1.21, 1.11.1.6). Catalysed by catalase: PCA10_24580, PCA10_30210; catalase-peroxidase: katG (PCA10_06180).
  Indole-3-acetaldehyde => Indole-3-acetate. Indole-3-acetaldehyde + NAD+ + H2O <=> Indole-3-acetate + NADH + H+ (R02678, EC 1.2.1.3). Catalysed by aldehyde dehydrogenase (NAD+): PCA10_28180, PCA10_31810, PCA10_34410.
  (Indol-3-yl)acetamide => Indole-3-acetate. (Indol-3-yl)acetamide + H2O <=> Indole-3-acetate + Ammonia (R03096, EC 3.5.1.4). Catalysed by amidase: PCA10_14720, PCA10_23600, PCA10_33810, PCA10_46710.
  L-Formylkynurenine => Formylanthranilate. L-Formylkynurenine + H2O <=> Formylanthranilate + L-Alanine (R03936, EC 3.7.1.3). Catalysed by kynureninase: kynU.
  Formylanthranilate => Anthranilate. Formylanthranilate + H2O <=> Formate + Anthranilate (R00988, EC 3.5.1.9). Catalysed by arylformamidase: kynB.
  L-Kynurenine => Anthranilate. L-Kynurenine + H2O <=> Anthranilate + L-Alanine (R00987, EC 3.7.1.3). Catalysed by kynureninase: kynU.
  3-Hydroxykynurenamine => 4,8-Dihydroxyquinoline. 3-Hydroxykynurenamine + Oxygen <=> 4,8-Dihydroxyquinoline + Ammonia + Hydrogen peroxide (R04907, EC 1.4.3.4). Catalysed by monoamine oxidase: PCA10_03520, PCA10_53260.
  2-Oxoadipate => Glutaryl-CoA. 2-Oxoadipate + CoA + NAD+ <=> Glutaryl-CoA + CO2 + NADH + H+ (R01933, EC 1.2.1.-). Catalysed by dihydrolipoyl dehydrogenase: lpd (PCA10_21700), lpd (PCA10_24670); 2-oxoglutarate dehydrogenase E2 component (dihydrolipoamide succinyltransferase): sucB (PCA10_21690).
  Glutaryl-CoA => Crotonoyl-CoA. Glutaryl-CoA + Electron-transferring flavoprotein <=> Crotonoyl-CoA + Reduced electron-transferring flavoprotein + CO2 (R02488, EC 1.3.8.6). Catalysed by glutaryl-CoA dehydrogenase: gcdH (PCA10_01160).
  Crotonoyl-CoA => (S)-3-Hydroxybutanoyl-CoA. (S)-3-Hydroxybutanoyl-CoA <=> Crotonoyl-CoA + H2O (R03026, EC 4.2.1.17). Catalysed by enoyl-CoA hydratase: PCA10_32400, paaF (PCA10_32620); 3-hydroxyacyl-CoA dehydrogenase / enoyl-CoA hydratase / 3-hydroxybutyryl-CoA epimerase: fadB (PCA10_22600); 3-hydroxyacyl-CoA dehydrogenase / enoyl-CoA hydratase / 3-hydroxybutyryl-CoA epimerase / enoyl-CoA isomerase: fadB (PCA10_21100).
  (S)-3-Hydroxybutanoyl-CoA => Acetoacetyl-CoA. (S)-3-Hydroxybutanoyl-CoA + NAD+ <=> Acetoacetyl-CoA + NADH + H+ (R01975, EC 1.1.1.35). Catalysed by 3-hydroxyacyl-CoA dehydrogenase / enoyl-CoA hydratase / 3-hydroxybutyryl-CoA epimerase: fadB; 3-hydroxyacyl-CoA dehydrogenase / enoyl-CoA hydratase / 3-hydroxybutyryl-CoA epimerase / enoyl-CoA isomerase: fadB.
  Acetoacetyl-CoA => Acetyl-CoA. 2 Acetyl-CoA <=> CoA + Acetoacetyl-CoA (R00238, EC 2.3.1.9). Catalysed by acetyl-CoA C-acetyltransferase: fadA (PCA10_22590), PCA10_27910, PCA10_28530, PCA10_32420, PCA10_34770, PCA10_47890, PCA10_48970, PCA10_50540.
  5-Hydroxy-N-formylkynurenine => 5-Hydroxykynurenine. 5-Hydroxy-N-formylkynurenine + H2O <=> 5-Hydroxykynurenine + Formate (R04911, EC 3.5.1.9). Catalysed by arylformamidase: kynB.
  5-Hydroxykynurenamine => 4,6-Dihydroxyquinoline. 5-Hydroxykynurenamine + H2O + Oxygen <=> 4,6-Dihydroxyquinoline + Ammonia + Hydrogen peroxide + H2O (R04908, EC 1.4.3.4). Catalysed by monoamine oxidase: PCA10_03520, PCA10_53260.
  Serotonin => 5-Hydroxyindoleacetaldehyde. Serotonin + H2O + Oxygen <=> 5-Hydroxyindoleacetaldehyde + Ammonia + Hydrogen peroxide (R02908, EC 1.4.3.4). Catalysed by monoamine oxidase: PCA10_03520, PCA10_53260.
  5-Hydroxyindoleacetaldehyde => 5-Hydroxyindoleacetate. 5-Hydroxyindoleacetaldehyde + NAD+ + H2O <=> 5-Hydroxyindoleacetate + H+ + NADH (R04903, EC 1.2.1.3). Catalysed by aldehyde dehydrogenase (NAD+): PCA10_28180, PCA10_31810, PCA10_34410.
  Tryptamine => Indole-3-acetaldehyde. Tryptamine + H2O + Oxygen <=> Indole-3-acetaldehyde + Ammonia + Hydrogen peroxide (R02173, EC 1.4.3.4). Catalysed by monoamine oxidase: PCA10_03520, PCA10_53260.

Compounds on the reference map, across all species:
Acetyl-CoA; L-Tryptophan; Anthranilate; 2-Oxoadipate; L-Kynurenine; Indolepyruvate; Acetoacetyl-CoA; Tryptamine; Indole; Glutaryl-CoA; 3-Hydroxyanthranilate; Indole-3-acetaldehyde; 5-Hydroxy-L-tryptophan; Serotonin; Crotonoyl-CoA; Indole-3-acetate; Indole-3-ethanol; N-Acetylserotonin; 7,8-Dihydroxykynurenate; (S)-3-Hydroxybutanoyl-CoA; 7,8-Dihydro-7,8-dihydroxykynurenate; 4-(2-Aminophenyl)-2,4-dioxobutanoate; Melatonin; 4-Hydroxy-2-quinolinecarboxylic acid; 2-Aminophenol; 2-Aminophenoxazin-3-one; N-Acetylisatin; 2-Aminomuconate; N-Acetylindoxyl; Xanthurenic acid; (Indol-3-yl)acetamide; L-Formylkynurenine; 2,3-Dihydroxyindole; Indole-3-acetaldehyde oxime; 3-Indoleacetonitrile; 3-Hydroxy-L-kynurenine; (Indol-3-yl)glycolaldehyde; gamma-Oxalocrotonate; 2-Formylaminobenzaldehyde; Quinolinate; 2-Aminomuconate semialdehyde; 2-Amino-3-carboxymuconate semialdehyde; 5-Hydroxyindoleacetaldehyde; 5-Hydroxyindoleacetate; 3-Hydroxykynurenamine; 4,8-Dihydroxyquinoline; 5-Hydroxykynurenamine; 4,6-Dihydroxyquinoline; Cinnavalininate; 5-(3'-Carboxy-3'-oxopropenyl)-4,6-dihydroxypicolinate; Formyl-N-acetyl-5-methoxykynurenamine; 6-Hydroxymelatonin; 3-Methylindolepyruvate; 4-(2-Amino-3-hydroxyphenyl)-2,4-dioxobutanoate; 5-Hydroxyindolepyruvate; Formyl-5-hydroxykynurenamine; 5-Hydroxy-N-formylkynurenine; 5-Hydroxykynurenine; 4-(2-Amino-5-hydroxyphenyl)-2,4-dioxobutanoate; Formylanthranilate; 5-(2'-Formylethyl)-4,6-dihydroxypicolinate; 5-(2'-Carboxyethyl)-4,6-dihydroxypicolinate; 5-(3'-Carboxy-3'-oxopropyl)-4,6-dihydroxypicolinate; Indoxyl; 5-Methoxytryptamine; 5-Methoxyindoleacetate; 6-Hydroxykynurenate; 8-Methoxykynurenate; 3-Methoxyanthranilate; 5-Hydroxyindoleacetylglycine; 3-Methyldioxyindole; 2-Formaminobenzoylacetate; Glucobrassicin; N-Methylserotonin; N-Methyltryptamine; Skatole; Picolinic acid; Indolylmethylthiohydroximate; Indolylmethyl-desulfoglucosinolate; S-(Indolylmethylthiohydroximoyl)-L-cysteine; N-Hydroxyl-tryptamine; (R)-(Indol-3-yl)lactate; 2-Oxoindole-3-acetate; Didemethylasterriquinone D

Related pathways:
  Glycolysis / Gluconeogenesis; Benzoate degradation; Phenylalanine, tyrosine and tryptophan biosynthesis; Aminobenzoate degradation; Nicotinate and nicotinamide metabolism
